chorismate biosynthesis I

Organism: Amaranthus hypochondriacus
Source: AhypochondriacusCyc enzyme list, placed on PMN pathways by enzyme name (computationally predicted pathway/genome database)

Identifier: ARO-PWY
Synonyms: aromatic amino acid biosynthesis; shikimate pathway
Pathway class: Chorismate Biosynthesis
Sub-pathways: chorismate biosynthesis from 3-dehydroquinate; 3-dehydroquinate biosynthesis I
Linked pathways: D-erythrose 4-phosphate -> pentose phosphate pathway (non-oxidative branch)
Evidence in the reference record: computational

Summary (from the reference record of this pathway):
Chorismate is an important intermediate that leads to the biosyntrhesis of several essential metabolites, including the aromatic amino acids L-phenylalanine, L-tyrosine and L-tryptophan, vitamins E and K, ubiquinone and certain siderophores [PMID 4200844, 2279393]. In this pathway, which is often referred to as the shikimate pathway, chorismate is synthesized from the central metabolite D-erythrose 4-phosphate. The pathway is found in prokaryotes (mostly bacteria) and several eukaryotes, including ascomycete fungi, apicomplexans, plants and algae [PMID 16963634]. The presence of the pathway in many parasites and pathogens, but not in metazoa, makes it a prime drug target [PMID 17348836]. The broad-spectrum systemic herbicide glyphosate, which is used to kill weeds (known best under the tradename Roundup) is an inhibitor of the enzyme 5-enolpyruvylshikimate-3-phosphate synthase (EC 2.5.1.19), which catalyzes a reaction in the pathway (the condensation of shikimate 3-phosphate and phosphoenolpyruvate to form 5-enolpyruvoyl-shikimate 3-phosphate). The organization and structure of the shikimate pathway enzymes varies between taxonomic groups [PMID 2824247], with a differential distribution of fused genes. In most prokaryotes the seven shikimate pathway enzymes are encoded as separate polypeptides. The plant enzymes (which are nucleus encoded, but assumed to function within the plastid) are also encoded as separate polypeptides, with the exception of AroD and AroE that have fused to a single bifunctional polypeptide. In contrast, all fungi, as well as the apicomplexan Toxoplasma gondii, possess a pentafunctional supergene which includes conserved domains homologous to the genes (in fusion order) AroB, AroA, AroL/K, AroD, and AroE [PMID 2825635, 14711585]. In Escherichia coli, the first reaction in the pathway is catalyzed by three separate enzymes, each of which is subject to feedback inhibition by one of the three amino acids that are synthesized from chorismate - L-phenylalanine, L-tyrosine and L-tryptophan. The enzyme subject to regulation by tryptophan (encoded by aroH) cannot be inhibited more than 60 percent, ensuring that sufficient enzymatic activity is present to permit synthesis of the other four metabolites synthesized from chorismate even in the presence of all three amino acids.

Steps:
[3-dehydroquinate biosynthesis I]
1. phosphoenolpyruvate + D-erythrose 4-phosphate + H2O => 3-deoxy-D-arabino-heptulosonate 7-phosphate + phosphate (EC 2.5.1.54; DAHPSYN-RXN)
   enzyme: 3-deoxy-7-phosphoheptulonate synthase, encoded by AH001578, AH000914, AH008719
2. 3-deoxy-D-arabino-heptulosonate 7-phosphate => 3-dehydroquinate + phosphate (EC 4.2.3.4; 3-DEHYDROQUINATE-SYNTHASE-RXN)
   enzyme: 3-dehydroquinate synthase, encoded by AH006462
[chorismate biosynthesis from 3-dehydroquinate]
3. 3-dehydroquinate => H2O + 3-dehydroshikimate (EC 4.2.1.10; 3-DEHYDROQUINATE-DEHYDRATASE-RXN)
   enzyme: 3-dehydroquinate dehydratase, encoded by AH008649
4. H+ + 3-dehydroshikimate + NADPH => shikimate + NADP+ (EC 1.1.1.25; SHIKIMATE-5-DEHYDROGENASE-RXN)
   enzyme: shikimate dehydrogenase, encoded by AH008649
5. shikimate + ATP => H+ + shikimate 3-phosphate + ADP (EC 2.7.1.71; SHIKIMATE-KINASE-RXN)
   enzyme: shikimate kinase, encoded by AH005797
6. shikimate 3-phosphate + phosphoenolpyruvate => 5-enolpyruvoyl-shikimate 3-phosphate + phosphate (EC 2.5.1.19; 2.5.1.19-RXN)
   enzyme: 3-phosphoshikimate 1-carboxyvinyltransferase, encoded by AH009114
7. 5-enolpyruvoyl-shikimate 3-phosphate => phosphate + chorismate (EC 4.2.3.5; CHORISMATE-SYNTHASE-RXN)
   enzyme: chorismate synthase, encoded by AH010764

Genes (8): AH001578, AH000914, AH008719, AH006462, AH008649, AH005797, AH009114, AH010764
